Pathway: Nitrogen metabolism - Lactococcus petauri
KEGG pathway lpet00910
Organism: Lactococcus petauri (Prokaryotes > Bacteria > Bacilli > Lactococcus)
Genes are placed on KEGG's reference pathway by orthology. The organism may not use every step.
Only part of this genome's gene assignments is listed here.
Class: Metabolism > Energy metabolism

Reactions:
  Carbamoyl phosphate => Carbamate. ATP + Carbamate <=> ADP + Carbamoyl phosphate (R01395, EC 2.7.2.2). Catalysed by carbamate kinase: arcC1 (lgb_00105).
  Ammonia => L-Glutamine. ATP + L-Glutamate + Ammonia <=> ADP + Orthophosphate + L-Glutamine (R00253, EC 6.3.1.2). Catalysed by glutamine synthetase: glnA (lgb_01950).
